A KEGG organism pathway
Organism: Marilutibacter maris (Prokaryotes > Bacteria > other Gammaproteobacteria > Marilutibacter)
Genes are placed on KEGG's reference pathway by orthology. The organism may not use every step.

[Reactions]
  Delta7-Avenasterol => 5-Dehydroavenasterol. Delta7-Avenasterol + 2 Ferrocytochrome b5 + Oxygen + 2 H+ <=> 5-Dehydroavenasterol + 2 Ferricytochrome b5 + 2 H2O (R07486, EC 1.14.19.20). Catalysed by Delta7-sterol 5-desaturase: C9I47_1006.
  Episterol => 5-Dehydroepisterol. Episterol + 2 Ferrocytochrome b5 + Oxygen + 2 H+ <=> 5-Dehydroepisterol + 2 Ferricytochrome b5 + 2 H2O (R07491, EC 1.14.19.20). Catalysed by Delta7-sterol 5-desaturase: C9I47_1006.
  Lathosterol => 7-Dehydrocholesterol. Lathosterol + 2 Ferrocytochrome b5 + Oxygen + 2 H+ <=> 7-Dehydrocholesterol + 2 Ferricytochrome b5 + 2 H2O (R07215, EC 1.14.19.20). Catalysed by Delta7-sterol 5-desaturase: C9I47_1006.
  Episterol => 5,7,24(28)-Ergostatrienol. Episterol + 2 Ferrocytochrome b5 + Oxygen + 2 H+ <=> 5,7,24(28)-Ergostatrienol + 2 Ferricytochrome b5 + 2 H2O (R07505). Catalysed by Delta7-sterol 5-desaturase: C9I47_1006.

Name of this pathway: Steroid biosynthesis - Marilutibacter maris
KEGG pathway lmb00100
Class: Metabolism > Lipid metabolism
